Regulation of TLR by endogenous ligand

Organism: Xenopus tropicalis
Source: Reactome R-XTR-5686938

Inferred computationally, by protein orthology, from the curated human pathway; names of forms and residue numbers follow that pathway's proteins.

Part of: Toll-like Receptor Cascades

PMID: 20629986, 23028349, 20706656, 23234648, 19540364, 25391648, 20179153, 20954191

Steps, following the curated links (steps without a link are placed after those that make their inputs):

1. HMGB1 release from cells
HMGB1 [nucleoplasm] => HC23,45-HMGB1 [extracellular region]
Positive regulators: GSDME oligomer:PIP [plasma membrane]
Where:
  HC23,45-HMGB1: with L-cystine (cross-link) at 23
  GSDME oligomer:PIP = complex of 3 GSDME(1-270), 2 PIPs
  PIPs = any of PIP3, PIP2, PI4P
  PIP3 = 1-phosphatidyl-1D-myo-inositol 3,4,5-trisphosphate(7-)
  PIP2 = 1-phosphatidyl-1D-myo-inositol 4,5-bisphosphate(5-)
  PI4P = 1-phosphatidyl-1D-myo-inositol 4-phosphate
PMID: 23194089, 12110890, 18300566, 20802146, 21093407, 10952726, 23446148, 22293756, 15331624, 14532127, 16855214, 12149489, 24846056, 22344226, 23797067
Leads to: step 3, step 2

2. HMGB1 binds LTP
HC23,45-HMGB1 + LTA => HC23,45-HMGB1:LTA
Takes place in: extracellular region
Where:
  LTA = lipoteichoic acid
  HC23,45-HMGB1:LTA = complex of HC23,45-HMGB1, LTA
PMID: 25660311, 12110890, 18300566, 18458151, 10952726, 22293756, 23446148, 15331624, 14532127, 16267105, 12149489, 22344226, 23797067, 16878026

3. HMGB1 binds LPS
HC23,45-HMGB1 + LPS => HC23,45-HMGB1:LPS
Takes place in: extracellular region
Where:
  LPS = lipopolysaccharide
  HC23,45-HMGB1:LPS = complex of HC23,45-HMGB1, LPS
PMID: 12110890, 34098868, 24302816, 20547845, 19811284, 25559892, 21871094, 18354232, 10952726, 23446148, 15331624, 14532127, 21660935, 22344226, 23207101, 22869893, 16878026, 19564572

4. G or G analog binds C-ter TLR7 dimer
G analog [endolysosome lumen] + C-ter TLR7 dimer [endolysosome membrane] => G analog:C-ter TLR7 dimer [endolysosome membrane]
Where:
  G analog = any of 2',3'-cyclic GMP, Gua-Rib, 8-OHdG, dG
  Gua-Rib = guanosine
  8-OHdG = 8-hydroxy-2'-deoxyguanosine
  dG = 2'-deoxyguanosine
  C-ter TLR7 dimer = complex of 2 TLR7(?-1049)
  G analog:C-ter TLR7 dimer = complex of G analog, C-ter TLR7 dimer
PMID: 27742543, 26489884, 26382853, 30210502, 35730566, 16330816, 33718825, 35477763, 30566863, 25599397, 23123977, 16368889, 24316048, 14976262, 31608988, 27769507, 23019335

5. oxPL binds LBP
Homologues of LBP + oxidised phospholipid => LBP:oxPL
Takes place in: extracellular region
Where:
  Homologues of LBP = any of LBP, LBP (lbpl), bpi
  LBP:oxPL = complex of Homologues of LBP, oxidised phospholipid
PMID: 18559343, 12775576, 12214235, 19112167

Members (6): A0A6I8QHS4, bpi, gsdme, hmgb1, lbpl, tlr7